Glycerolipid metabolism - Chitinibacter fontanus
KEGG pathway cfon00561
Organism: Chitinibacter fontanus (Prokaryotes > Bacteria > Betaproteobacteria > Chitinibacter)
Derived from the reference map by orthology, which does not show that the pathway is active here.
Only part of this genome's gene assignments is listed here.
Class: Metabolism > Lipid metabolism

Reactions
Acyl phosphate + sn-Glycerol 3-phosphate => 1-Acyl-sn-glycerol 3-phosphate. Acyl phosphate + sn-Glycerol 3-phosphate <=> 1-Acyl-sn-glycerol 3-phosphate + Orthophosphate (R12241, EC 2.3.1.275). Catalysed by acyl phosphate:glycerol-3-phosphate acyltransferase: plsY (HZU75_11355).
D-Glycerate => 2-Phospho-D-glycerate. D-Glycerate + ATP <=> 2-Phospho-D-glycerate + ADP (R08572, EC 2.7.1.165). Catalysed by glycerate 2-kinase: HZU75_07175.
Acyl-[acyl-carrier protein] => Acyl phosphate. Acyl-[acyl-carrier protein] + Orthophosphate <=> Acyl phosphate + Acyl-carrier protein (R12240, EC 2.3.1.274). Catalysed by phosphate acyltransferase: plsX (HZU75_11265).
